One subsystem of AGORA2 Acidaminococcus intestini RyC MR95, a genome-scale metabolic model of Acidaminococcus intestini RyC MR95, version 2.01: 11 reactions and 12 genes.

1. N-Acetylglucosamine-6-Phosphate Deacetylase, EC 3.5.1.25
   N-acetyl-D-glucosamine 6-phosphate(2-) + H2O -> Acetate + D-Glucosamine 6-phosphate  (cytosol)
   Genes: 568816.8.peg.2275

2. Glutamine-Fructose-6-Phosphate Transaminase, EC 2.6.1.16
   D-Fructose 6-phosphate + L-glutamine -> D-Glucosamine 6-phosphate + L-glutamate  (cytosol)
   Genes: 568816.4.1437.peg

3. UDP-N-Acetylglucosamine Diphosphorylase, EC 2.7.7.23
   N-Acetyl-D-glucosamine 1-phosphate + H+ + UTP -> Diphosphate + UDP-N-acetyl-alpha-D-glucosamine(2-)  (cytosol)
   Genes: 568816.4.522_5_4.peg

4. UDP-N-acetylglucosamine 2-epimerase, EC 5.1.3.14
   UDP-N-acetyl-alpha-D-glucosamine(2-) <-> UDP-N-acetyl-D-mannosamine  (cytosol)
   Genes: 568816.8.peg.1778

5. beta-1,4-N-acetylmannosaminyltransferase, EC 2.4.1.187
   UDP-N-acetyl-D-mannosamine + Undecaprenyl diphospho N-acetyl-glucosamine <-> N-Acetyl-beta-D-mannosaminyl-1,4-N-acetyl-D- glucosaminyldiphosphoundecaprenol + H+ + UDP  (cytosol)
   Genes: 568816.8.peg.1138

6. UDP-N-acetyl-D-glucosamine 2-epimerase (Hydrolysis), EC 3.2.1.183, 5.1.3.14, 5.1.3.7
   H2O + UDP-N-acetyl-alpha-D-glucosamine(2-) <-> N-acetyl-D-mannosamine + H+ + UDP  (cytosol)
   Genes: 568816.8.peg.1778

7. N-Acetyl-D-Mannosamine Kinase, EC 2.7.1.60
   N-acetyl-D-mannosamine + ATP -> N-acetyl-D-mannosamine 6-phosphate(2-) + ADP + H+  (cytosol)
   Genes: 568816.8.peg.417

8. UDP-N-Acetylglucosamine 4-Epimerase, EC 5.1.3.7
   UDP-N-acetyl-alpha-D-glucosamine(2-) <-> UDP-N-acetyl-D-galactosamine(2-)  (cytosol)
   Genes: 568816.8.peg.1115 or 568816.8.peg.2318 or 568816.8.peg.2403

9. UDP-N-acetylglucosamine acyltransferase, EC 2.3.1.129
   (R)-3-Hydroxytetradecanoyl-[acyl-carrier protein] + UDP-N-acetyl-alpha-D-glucosamine(2-) <-> acyl carrier protein + UDP-3-O-(3-hydroxytetradecanoyl)-N-acetylglucosamine  (cytosol)
   Genes: 568816.8.peg.1746

10. UDP-N-acetylglucosamine 1-carboxyvinyltransferase (EC 2.5.1.7)
   Phosphoenolpyruvate + UDP-N-acetyl-alpha-D-glucosamine(2-) <-> phosphate + UDP-N-acetyl-3-O-(1-carboxyvinyl)-D-glucosamine  (cytosol)
   Genes: 568816.8.peg.1765

11. UDPgalactopyranose mutase, EC 5.4.99.9
   UDP-D-galactose(2-) -> UDP-D-galacto-1,4-furanose  (cytosol)
   Genes: 568816.8.peg.971

Subsystem: Aminosugar metabolism